Regulon: Peaxi162Scf00146g00719 targets
Species: Petunia axillaris
Database: PlantRegMap
Method: promoter scan with the factor's binding motif, no further support

Genes with the motif in their promoter (437):
Peaxi162Scf00651g00114, Peaxi162Scf00037t00121, Peaxi162Scf01141g00126, Peaxi162Scf02674g00003, Peaxi162Scf00993g00120, Peaxi162Scf00016g01744, Peaxi162Scf00929g00712, Peaxi162Scf00046g00231, Peaxi162Scf00219t00031, Peaxi162Scf00020g02236, Peaxi162Scf00129g01232, Peaxi162Scf00029g00287, Peaxi162Scf00047g02126, Peaxi162Scf00047g10144, Peaxi162Scf00117g01316, Peaxi162Scf00505t00061, Peaxi162Scf00188g01025, Peaxi162Scf00656g00311, Peaxi162Scf00539g00713, Peaxi162Scf00026g03111, Peaxi162Scf00844g00312, Peaxi162Scf01161g00122, Peaxi162Scf00207g01041, Peaxi162Scf00342t00519, Peaxi162Scf58274g00003,
Peaxi162Scf00829g00216, Peaxi162Scf00263g01312, Peaxi162Scf00480g00011, Peaxi162Scf00756t00011, Peaxi162Scf00191g01422, Peaxi162Scf00015g00025, Peaxi162Scf00342t00524, Peaxi162Scf00314g00635, Peaxi162Scf00111g00920, Peaxi162Scf00146g00018, Peaxi162Scf00189g00521, Peaxi162Scf00103g00109, Peaxi162Scf00345g00025, Peaxi162Scf00132g00721, Peaxi162Scf00251g00071, Peaxi162Scf00004g03811, Peaxi162Scf00023g02229, Peaxi162Scf00045t00031, Peaxi162Scf00944g00151, Peaxi162Scf00768g00513, Peaxi162Scf00134g01911, Peaxi162Scf00100g00323, Peaxi162Scf00060g00027, Peaxi162Scf00860t00032, Peaxi162Scf00167g00518,
Peaxi162Scf00349g00043, Peaxi162Scf00822g00210, Peaxi162Scf00174g00079, Peaxi162Scf00289g00059, Peaxi162Scf00014g00125, Peaxi162Scf00223g00003, Peaxi162Scf01175g00020, Peaxi162Scf00550g00012, Peaxi162Scf00038g01325, Peaxi162Scf00015g00725, Peaxi162Scf00177g00417, Peaxi162Scf00684g00210, Peaxi162Scf00097g00232, Peaxi162Scf01026g00268, Peaxi162Scf00832g00323, Peaxi162Scf00152g00644, Peaxi162Scf00438g00720, Peaxi162Scf00640g00034, Peaxi162Scf00767g00033, Peaxi162Scf00129g00735, Peaxi162Scf00401g00417, Peaxi162Scf00121g02015, Peaxi162Scf01270g00118, Peaxi162Scf00516g00329, Peaxi162Scf00080g01215,
Peaxi162Scf00304g00829, Peaxi162Scf00950g00077, Peaxi162Scf00333g00004, Peaxi162Scf00408g00022, Peaxi162Scf00130g00112, Peaxi162Scf00643g00063, Peaxi162Scf00325g00004, Peaxi162Scf00047g01626, Peaxi162Scf01492g00009, Peaxi162Scf00036g00182, Peaxi162Scf00286g00938, Peaxi162Scf00008g00141, Peaxi162Scf00337g00718, Peaxi162Scf00463t00031, Peaxi162Scf00519g00012, Peaxi162Scf00955g00322, Peaxi162Scf00074g01412, Peaxi162Scf00663g00027, Peaxi162Scf00376g00009, Peaxi162Scf00009g00329, Peaxi162Scf00378g00635, Peaxi162Scf00231g00027, Peaxi162Scf00751g00321, Peaxi162Scf00486g00102, Peaxi162Scf00110g00720,
Peaxi162Scf00368g00111, Peaxi162Scf00413g00063, Peaxi162Scf00083g00052, Peaxi162Scf00057g00214, Peaxi162Scf00993g00033, Peaxi162Scf00021g02415, Peaxi162Scf00815g00245, Peaxi162Scf00167g00810, Peaxi162Scf00032g02619, Peaxi162Scf00038g02450, Peaxi162Scf00408g00321, Peaxi162Scf00241g00113, Peaxi162Scf00488g00061, Peaxi162Scf00725g00056, Peaxi162Scf00155g00121, Peaxi162Scf00374g00720, Peaxi162Scf00089g01735, Peaxi162Scf00928g00033, Peaxi162Scf00111g00526, Peaxi162Scf00952g00111, Peaxi162Scf00380g00620, Peaxi162Scf00038g02661, Peaxi162Scf00118g00217, Peaxi162Scf00087g00149, Peaxi162Scf00541g00526,
Peaxi162Scf00304g00919, Peaxi162Scf00342t00412, Peaxi162Scf00421g00523, Peaxi162Scf00201g00019, Peaxi162Scf00569g00417, Peaxi162Scf00803g00014, Peaxi162Scf00195g00313, Peaxi162Scf00073g01923, Peaxi162Scf00342t00515, Peaxi162Scf00323g00925, Peaxi162Scf00293g00316, Peaxi162Scf00276g00616, Peaxi162Scf00155g00096, Peaxi162Scf00140g01336, Peaxi162Scf00008g01613, Peaxi162Scf00300g00012, Peaxi162Scf00342t00048, Peaxi162Scf00102g00633, Peaxi162Scf00915g00035, Peaxi162Scf00184g00126, Peaxi162Scf00342t00510, Peaxi162Scf00313g00026, Peaxi162Scf00227g00007, Peaxi162Scf00001g00006, Peaxi162Scf02754g10013,
Peaxi162Scf00342t00055, Peaxi162Scf00300g00117, Peaxi162Scf00347g00712, Peaxi162Scf00342t00415, Peaxi162Scf01574g00009, Peaxi162Scf00342t00046, Peaxi162Scf00479g00101, Peaxi162Scf00115g00059, Peaxi162Scf00053g02317, Peaxi162Scf00053g02612, Peaxi162Scf00082g00006, Peaxi162Scf00254g00517, Peaxi162Scf00713g00213, Peaxi162Scf00571g00528, Peaxi162Scf00024g00041, Peaxi162Scf00129g01041, Peaxi162Scf03993g00008, Peaxi162Scf00011g00239, Peaxi162Scf00045g00727, Peaxi162Scf00342g00925, Peaxi162Scf00689g00025, Peaxi162Scf00069g00078, Peaxi162Scf00120g00716, Peaxi162Scf00152g00931, Peaxi162Scf00135g00417,
Peaxi162Scf00030g02113, Peaxi162Scf00203g00415, Peaxi162Scf00391g00112, Peaxi162Scf00324g00820, Peaxi162Scf00342t00529, Peaxi162Scf00104g00131, Peaxi162Scf00194g00929, Peaxi162Scf00516g00432, Peaxi162Scf01271g00009, Peaxi162Scf01114g00013, Peaxi162Scf00178g01014, Peaxi162Scf01165g00015, Peaxi162Scf00003g01722, Peaxi162Scf00166g00725, Peaxi162Scf00011g01123, Peaxi162Scf00840g00421, Peaxi162Scf00078g00021, Peaxi162Scf00047g01123, Peaxi162Scf00331g01017, Peaxi162Scf00753g00332, Peaxi162Scf00253g01127, Peaxi162Scf00700g00016, Peaxi162Scf01607t00001, Peaxi162Scf00319g00058, Peaxi162Scf01313g00025,
Peaxi162Scf00611g00326, Peaxi162Scf00342t00525, Peaxi162Scf00131g00015, Peaxi162Scf00459g00835, Peaxi162Scf00295g01018, Peaxi162Scf01242g00033, Peaxi162Scf00171g00924, Peaxi162Scf00003g00013, Peaxi162Scf00045g00101, Peaxi162Scf00465g00095, Peaxi162Scf01195g00121, Peaxi162Scf00194g00019, Peaxi162Scf00377t00021, Peaxi162Scf01310g00012, Peaxi162Scf00047g01421, Peaxi162Scf00367g00092, Peaxi162Scf00342t00051, Peaxi162Scf00658g00041, Peaxi162Scf00166g01051, Peaxi162Scf00538g00017, Peaxi162Scf00013g00321, Peaxi162Scf04031g00008, Peaxi162Scf00538g00001, Peaxi162Scf00373g00122, Peaxi162Scf01111g00113,
Peaxi162Scf00937g00112, Peaxi162Scf00263g01310, Peaxi162Scf00475g00077, Peaxi162Scf00241g00324, Peaxi162Scf00559g00110, Peaxi162Scf00128g00024, Peaxi162Scf00152g00131, Peaxi162Scf01164g00004, Peaxi162Scf00823g00217, Peaxi162Scf00386g00415, Peaxi162Scf00001g10221, Peaxi162Scf00342t00520, Peaxi162Scf00204g00216, Peaxi162Scf00675g00028, Peaxi162Scf00076g00023, Peaxi162Scf00384g01223, Peaxi162Scf00342t00056, Peaxi162Scf00086g00036, Peaxi162Scf00706g00123, Peaxi162Scf00076g00118, Peaxi162Scf01365g00032, Peaxi162Scf00160g00052, Peaxi162Scf00146t00052, Peaxi162Scf01633g00012, Peaxi162Scf00408g00241,
Peaxi162Scf00626g00615, Peaxi162Scf00145g01112, Peaxi162Scf00913g00110, Peaxi162Scf00038g02443, Peaxi162Scf00122g02315, Peaxi162Scf00169g00016, Peaxi162Scf00454g00211, Peaxi162Scf00245g00009, Peaxi162Scf00304g00085, Peaxi162Scf00235g00219, Peaxi162Scf00026g01919, Peaxi162Scf01679g00001, Peaxi162Scf00347g00820, Peaxi162Scf00270g00419, Peaxi162Scf00342t00059, Peaxi162Scf00811g00335, Peaxi162Scf00304g01115, Peaxi162Scf00763g00330, Peaxi162Scf00503g00111, Peaxi162Scf00403g00840, Peaxi162Scf00931g00515, Peaxi162Scf00398g00083, Peaxi162Scf01302g00031, Peaxi162Scf01944g00002, Peaxi162Scf00721g00015,
Peaxi162Scf00025g02924, Peaxi162Scf00088g00521, Peaxi162Scf00896g00014, Peaxi162Scf00786g00440, Peaxi162Scf00030g00611, Peaxi162Scf00242g00044, Peaxi162Scf00580g00420, Peaxi162Scf00421g00826, Peaxi162Scf00126g01029, Peaxi162Scf00045g01645, Peaxi162Scf00002g00723, Peaxi162Scf00299g00014, Peaxi162Scf00062g01917, Peaxi162Scf00161g00121, Peaxi162Scf00160g00035, Peaxi162Scf01543g00011, Peaxi162Scf00955g00321, Peaxi162Scf00082g00820, Peaxi162Scf00648g00317, Peaxi162Scf00310g00046, Peaxi162Scf00805g00517, Peaxi162Scf00299g00064, Peaxi162Scf00012g00273, Peaxi162Scf00677g00333, Peaxi162Scf01132t00012,
Peaxi162Scf00423g00411, Peaxi162Scf00540g00061, Peaxi162Scf01021g00029, Peaxi162Scf01062g00213, Peaxi162Scf00155g01111, Peaxi162Scf00183g01416, Peaxi162Scf00209g00948, Peaxi162Scf00014g00257, Peaxi162Scf00643g00645, Peaxi162Scf00314g00530, Peaxi162Scf00435g01012, Peaxi162Scf00010g00373, Peaxi162Scf00081g00127, Peaxi162Scf00390t00072, Peaxi162Scf00323g00052, Peaxi162Scf00342t00530, Peaxi162Scf01067g00112, Peaxi162Scf00982g00013, Peaxi162Scf00366g00530, Peaxi162Scf00673g00320, Peaxi162Scf01133g00022, Peaxi162Scf00964g00150, Peaxi162Scf00047g00116, Peaxi162Scf00115g01117, Peaxi162Scf00016g01526,
Peaxi162Scf00016g01823, Peaxi162Scf01363g00024, Peaxi162Scf00004g04314, Peaxi162Scf00125g01025, Peaxi162Scf01023g00009, Peaxi162Scf00017g00320, Peaxi162Scf00014g00053, Peaxi162Scf00013g03020, Peaxi162Scf00001g00029, Peaxi162Scf01269g00014, Peaxi162Scf00795g00056, Peaxi162Scf76275g00001, Peaxi162Scf00878g00011, Peaxi162Scf00047g00217, Peaxi162Scf00024g00272, Peaxi162Scf00555g00915, Peaxi162Scf00249g00619, Peaxi162Scf00081g00151, Peaxi162Scf01054g00032, Peaxi162Scf00166g00643, Peaxi162Scf00136g02210, Peaxi162Scf00457g00321, Peaxi162Scf00744g00024, Peaxi162Scf00015g02810, Peaxi162Scf00010g00269,
Peaxi162Scf00095g00130, Peaxi162Scf00421g00322, Peaxi162Scf00647g00049, Peaxi162Scf03271g00016, Peaxi162Scf00379g00518, Peaxi162Scf00173g00010, Peaxi162Scf01029g00041, Peaxi162Scf00502g00212, Peaxi162Scf00717g00016, Peaxi162Scf00537g00419, Peaxi162Scf00088g00819, Peaxi162Scf00001g00185, Peaxi162Scf00052g00036, Peaxi162Scf00090g00813, Peaxi162Scf00658g00836, Peaxi162Scf01392g00008, Peaxi162Scf00769g00043, Peaxi162Scf00530g00018, Peaxi162Scf00313g00049, Peaxi162Scf00076g00031, Peaxi162Scf00007g01627, Peaxi162Scf00153g01843, Peaxi162Scf00770g00127, Peaxi162Scf01196t00021, Peaxi162Scf00013g00031,
Peaxi162Scf00271g00724, Peaxi162Scf00066g00191, Peaxi162Scf00166g00525, Peaxi162Scf00711g00211, Peaxi162Scf01853g00014, Peaxi162Scf00045g00541, Peaxi162Scf00086g00328, Peaxi162Scf00702g00069, Peaxi162Scf01426g00018, Peaxi162Scf00421g00516, Peaxi162Scf00071g00941, Peaxi162Scf00670g00344, Peaxi162Scf01691g00011, Peaxi162Scf00285g00444, Peaxi162Scf00342t00410, Peaxi162Scf00088g00614, Peaxi162Scf00447g00214, Peaxi162Scf00111g01321, Peaxi162Scf00560g00617, Peaxi162Scf00610g00125, Peaxi162Scf00433t00001, Peaxi162Scf00153g01025, Peaxi162Scf00146g00123, Peaxi162Scf00073g00028, Peaxi162Scf00070g00023,
Peaxi162Scf00080g00812, Peaxi162Scf00064g00059, Peaxi162Scf00032g00309, Peaxi162Scf00626g00614, Peaxi162Scf00133g01414, Peaxi162Scf00038g01911, Peaxi162Scf00299g01113, Peaxi162Scf00342t00045, Peaxi162Scf00342t00049, Peaxi162Scf00198g01525, Peaxi162Scf00219t00032, Peaxi162Scf00342t00514, Peaxi162Scf01070g00128, Peaxi162Scf00783g00313, Peaxi162Scf00529g00005, Peaxi162Scf00469g00026, Peaxi162Scf00594g00048, Peaxi162Scf00053g00618, Peaxi162Scf00222g00073, Peaxi162Scf00314g00033, Peaxi162Scf00287g00153, Peaxi162Scf00183g00092, Peaxi162Scf00152t00001, Peaxi162Scf00215g01214, Peaxi162Scf00104g00132,
Peaxi162Scf00231g00729, Peaxi162Scf00470g00069, Peaxi162Scf00237g01412, Peaxi162Scf00445g00102, Peaxi162Scf00030g02115, Peaxi162Scf00164g00124, Peaxi162Scf00332g00015, Peaxi162Scf00171g00239, Peaxi162Scf00496g00814, Peaxi162Scf00159g00911, Peaxi162Scf00062g01420, Peaxi162Scf00112g00048
